MapMan bin: Protein homeostasis > protein quality control > Hsp90 chaperone system > Hsp90-SGT1-RAR1 chaperone complex > molecular co-chaperone *(RAR1)
Species: Solanum tuberosum
Database: MapMan bin assignment (Mercator4 v7, UniTato)
Identifier: 19.1.6.1.3
Parent bin: Protein homeostasis > protein quality control > Hsp90 chaperone system > Hsp90-SGT1-RAR1 chaperone complex

Genes assigned to this bin (1):
- Soltu.DM.11G025340
